Pyrimidine salvage in Anaerolinea thermophila UNI-1

Genome GCF_000199675.1 (Chloroflexota); 9 of 11 orthologous groups present.

- Cdd, Cytidine deaminase (COG0295; EC 3.5.4.5): ANT_RS04315 (WP_013559289.1, 138 aa)
  (1) cytidine + H2O + H(+) = uridine + NH4(+). (2) 2'-deoxycytidine + H2O + H(+) = 2'-deoxyuridine + NH4(+)
- SsnA, Cytosine deaminase (COG0402; EC 3.5.4.1): ANT_RS00605 (WP_197534079.1, 471 aa), ANT_RS01460 (WP_013558726.1, 412 aa), ANT_RS07200 (WP_013559849.1, 452 aa), ANT_RS10525 (WP_013560501.1, 654 aa)
  cytosine + H2O + H(+) = uracil + NH4(+)
- Upp, Uracil phosphoribosyltransferase (COG0035; EC 2.4.2.9): ANT_RS09925 (WP_041454908.1, 207 aa)
  UMP + diphosphate = 5-phospho-alpha-D-ribose 1-diphosphate + uracil
- Udk, Uridine kinase (COG0572; EC 2.7.1.48): ANT_RS05525 (WP_041454704.1, 574 aa), ANT_RS09865 (WP_013560370.1, 214 aa)
  (1) uridine + ATP = UMP + ADP + H(+). (2) cytidine + ATP = CMP + ADP + H(+)
- DeoA, Thymidine phosphorylase (COG0213; EC 2.4.2.4): ANT_RS11420 (WP_013560680.1, 434 aa)
  thymidine + phosphate = 2-deoxy-alpha-D-ribose 1-phosphate + thymine
- NrdA, Ribonucleotide reductase alpha subunit (COG0209; EC 1.17.4.1): ANT_RS11725 (WP_013560740.1, 868 aa)
  a 2'-deoxyribonucleoside 5'-diphosphate + [thioredoxin]-disulfide + H2O = a ribonucleoside 5'-diphosphate + [thioredoxin]-dithiol
- Tdk, Thymidine kinase (COG1435; EC 2.7.1.21): ANT_RS07090 (WP_013559826.1, 190 aa)
  thymidine + ATP = dTMP + ADP + H(+)
- Udp, Uridine phosphorylase (COG2820; EC 2.4.2.3): ANT_RS12930 (WP_013560975.1, 255 aa)
  uridine + phosphate = alpha-D-ribose 1-phosphate + uracil
- URH1, Pyrimidine-specific ribonucleoside hydrolase (COG1957; EC 3.2.2.8): ANT_RS14875 (WP_013561353.1, 307 aa), ANT_RS15315 (WP_013561438.1, 304 aa)
  a pyrimidine ribonucleoside + H2O = a pyrimidine nucleobase + D-ribose
Not found in this genome: PyrR (COG2065), NrdB (COG0208)
